Proline biosynthesis in Limnobacter SAORIC-580

Genome GCF_013004065.1 (Betaproteobacteria); 4 of 4 orthologous groups present.

- ProB, Glutamate 5-kinase (COG0263; EC 2.7.2.11): HKT17_RS12830 (WP_105027262.1, 373 aa)
  L-glutamate + ATP = L-glutamyl 5-phosphate + ADP
- ProA, Gamma-glutamyl phosphate reductase (COG0014; EC 1.2.1.41): HKT17_RS10990 (WP_171100076.1, 418 aa)
  L-glutamate 5-semialdehyde + phosphate + NADP(+) = L-glutamyl 5-phosphate + NADPH + H(+)
- ProC, Pyrroline-5-carboxylate reductase (COG0345; EC 1.5.1.2): HKT17_RS11020 (WP_171100082.1, 268 aa)
  (1) L-proline + NAD(+) = (S)-1-pyrroline-5-carboxylate + NADH + 2 H(+). (2) L-proline + NADP(+) = (S)-1-pyrroline-5-carboxylate + NADPH + 2 H(+)
- OCDMu, Ornithine cyclodeaminase (COG2423; EC 4.3.1.12): HKT17_RS02230 (WP_171097503.1, 342 aa)
  L-ornithine = L-proline + NH4(+)
